Siroheme biosynthesis in Chryseobacterium phosphatilyticum

Class: Porphyrin-containing compound metabolism. Proteins placed by automatic annotation (unreviewed entries).

Sub-pathway: sirohydrochlorin from precorrin-2
Step 1 of 1: precorrin-2 dehydrogenase (EC 1.3.1.76). Genes: C1631_002315 (A0A316XCF0)
  precorrin-2 + NAD(+) = sirohydrochlorin + NADH + 2 H(+) [RHEA:15613]
